Organism: Manihot esculenta
Source: MapMan bin assignment (MapMan store resource 540)

Genes assigned to this bin (4):
- LOC110614497 (ubiquitin-40S ribosomal protein S27a)
- LOC110618323 (ubiquitin-40S ribosomal protein S27a)
- LOC110628167 (ubiquitin-40S ribosomal protein S27a)
- LOC110629405 (ubiquitin-40S ribosomal protein S27a)

MapMan bin: Protein biosynthesis > ribosome biogenesis > small ribosomal subunit (SSU) > SSU proteome > component eS31
Identifier: 17.1.3.1.32
Parent bin: Protein biosynthesis > ribosome biogenesis > small ribosomal subunit (SSU) > SSU proteome
